pentose phosphate pathway (partial)

Organism: Streptococcus pneumoniae Taiwan19F-14
Source: SPNE487213Cyc 17.0 (computationally predicted pathway/genome database)

Identifier: P21-PWY
Synonyms: pentose phosphate pathway, Mycoplasma pneumonia
Pathway class: Pentose Phosphate Pathways
Evidence: computational

Reaction steps:
1. D-erythrose 4-phosphate + D-xylulose 5-phosphate => D-fructose 6-phosphate + D-glyceraldehyde 3-phosphate (EC 2.2.1.1; 2TRANSKETO-RXN)
   enzyme: transketolase, encoded by tkt2 (SPT_2025); located in cytoplasm
   enzyme: transketolase, encoded by tkt1 (SPT_1555); located in unknown space
2. D-ribulose 5-phosphate => D-xylulose 5-phosphate (EC 5.1.3.1; RIBULP3EPIM-RXN)
   enzyme: ribulose-phosphate 3-epimerase, encoded by rpe (SPT_1962); located in cytoplasm
3. D-ribose 5-phosphate + D-xylulose 5-phosphate => D-sedoheptulose 7-phosphate + D-glyceraldehyde 3-phosphate (EC 2.2.1.1; 1TRANSKETO-RXN)
   enzyme: transketolase, encoded by tkt2 (SPT_2025); located in cytoplasm
   enzyme: transketolase, encoded by tkt1 (SPT_1555); located in unknown space
   follows step 1

Genes (3): tkt2, tkt1, rpe
